# Ascorbate and aldarate metabolism - Brachybacterium halotolerans subsp. kimchii
KEGG pathway bhh00053
Organism: Brachybacterium halotolerans subsp. kimchii (Prokaryotes > Bacteria > Actinomycetota > Brachybacterium)
Derived from the reference map by orthology, which does not show that the pathway is active here.
Class: Metabolism > Carbohydrate metabolism

## Reactions
  UDP-glucose => UDP-glucuronate. UDP-glucose + H2O + 2 NAD+ <=> UDP-glucuronate + 2 NADH + 2 H+ (R00286, EC 1.1.1.22). Catalysed by UDPglucose 6-dehydrogenase: Bra3105_08465.
  L-Gulonate <=> L-Gulono-1,4-lactone. L-Gulono-1,4-lactone + H2O <=> L-Gulonate (R02933, EC 3.1.1.17). Catalysed by gluconolactonase: Bra3105_09195.
  Ascorbate => L-Ascorbate 6-phosphate. Protein N(pi)-phospho-L-histidine + Ascorbate <=> Protein histidine + L-Ascorbate 6-phosphate (R07671, EC 2.7.1.194). Catalysed by ascorbate PTS system EIIA or EIIAB component: Bra3105_11965; ascorbate PTS system EIIC component: Bra3105_11960.
  L-Ribulose 5-phosphate <=> D-Xylulose 5-phosphate (R05850, EC 5.1.3.4). Catalysed by L-ribulose-5-phosphate 4-epimerase: Bra3105_12345.
  L-Galactose => L-Galactono-1,4-lactone. L-Galactose + NAD+ <=> L-Galactono-1,4-lactone + NADH + H+ (R07675, EC 1.1.1.122). Catalysed by D-threo-aldose 1-dehydrogenase: Bra3105_12205.
  D-Glucuronolactone <=> D-Glucarate. D-Glucuronolactone + NAD+ + 2 H2O <=> D-Glucarate + NADH + H+ (R02957, EC 1.2.1.3). Catalysed by aldehyde dehydrogenase (NAD+): Bra3105_11990.
  D-Glucarate <=> 5-Dehydro-4-deoxy-D-glucarate. D-Glucarate <=> 5-Dehydro-4-deoxy-D-glucarate + H2O (R02752, EC 4.2.1.40). Catalysed by glucarate dehydratase: Bra3105_13175.
  2,5-Dioxopentanoate <=> 2-Oxoglutarate. 2,5-Dioxopentanoate + NADP+ + H2O <=> 2-Oxoglutarate + NADPH + H+ (R00264, EC 1.2.1.3). Catalysed by aldehyde dehydrogenase (NAD+): Bra3105_11990.
  D-Glucarate <=> 2-Dehydro-3-deoxy-D-glucarate. D-Glucarate <=> 2-Dehydro-3-deoxy-D-glucarate + H2O (R08056, EC 4.2.1.40). Catalysed by glucarate dehydratase: Bra3105_13175.
  D-Galacturonate => D-Galactaro-1,5-lactone. D-Galacturonate + NAD+ <=> D-Galactaro-1,5-lactone + NADH + H+ (R10841, EC 1.1.1.203). Catalysed by uronate dehydrogenase: Bra3105_03505.
